MapMan bin: Chromatin organisation > DNA methylation > RNA-independent DNA methylation > BRAT1-BRP1 anti-silencing regulator complex > component BRP1
Species: Medicago truncatula
Database: MapMan bin assignment (PLAZA 5.0)
Identifier: 12.5.2.6.2
Parent bin: Chromatin organisation > DNA methylation > RNA-independent DNA methylation > BRAT1-BRP1 anti-silencing regulator complex

Genes assigned to this bin (1):
- Medtr2g078630
